Organism: Saccharum spontaneum
Source: MapMan bin assignment (PLAZA 5.0)

Genes assigned to this bin (2):
- Sspon.08G0009460-2B
- Sspon.08G0009460-1A

MapMan bin: Protein modification > glycosylation > N-linked glycosylation > oligosaccharyl transferase (OST) complex > component OST2
Identifier: 18.1.1.5.2
Parent bin: Protein modification > glycosylation > N-linked glycosylation > oligosaccharyl transferase (OST) complex
